2780086.3 (emmamglass/ProbioticsAndWomensHealth): Styrene degradation
Organism: Sandaracinobacteroides hominis
3 reactions and 5 genes.
The model file names no subsystems; reactions are grouped by the subsystem or pathway that their identifiers have in BiGG, VMH, KEGG or MetaCyc, so a group may be only a fragment of its pathway.
Identifiers like apn:Asphe3_22180 are KEGG genes, often of other species, which seem to stand in for this genome's matching genes.

reaction | equation | compartment | EC | gene rule | PMID
rxn03704 | 3-Vinylcatechol + O2 → 2-Hydroxy-6-oxoocta-2,4,7-trienoate + H+ | cytosol | 1.13.11.2 | apn:Asphe3_22180 | -
Acrylamidase | Acrylamide + H2O → Acrylate + NH3 | cytosol | 3.5.1.4 | sand:H3309_04370 or vei:Veis_0353 or lagg:B0E33_10030 | -
NIT2 (NITRILASE 2) | NH3 + PACT → Benzyl cyanide + 2 H2O + H+ | cytosol | 3.5.5.1 | swi:Swit_2469 | -